Aminobenzoate degradation - Corynebacterium anserum
KEGG pathway cans00627
Organism: Corynebacterium anserum (Prokaryotes > Bacteria > Actinomycetota > Corynebacterium)
Derived from the reference map by orthology, which does not show that the pathway is active here.
Class: Metabolism > Xenobiotics biodegradation and metabolism

Reactions
- Crotonoyl-CoA => (S)-3-Hydroxybutanoyl-CoA. (S)-3-Hydroxybutanoyl-CoA <=> Crotonoyl-CoA + H2O (R03026, EC 4.2.1.17). Catalysed by enoyl-CoA hydratase: GP473_01880.
- Benzamide => Benzoate. Benzamide + H2O <=> Benzoate + Ammonia (R05590, EC 3.5.1.4). Catalysed by amidase: GP473_00530.
